One subsystem of EMBL GEMs Piscicoccus intestinalis NBRC 104926, a genome-scale metabolic model of Piscicoccus intestinalis NBRC 104926: 3 reactions and 2 genes.
The model file names no subsystems; reactions are grouped by the subsystem or pathway that their identifiers have in BiGG, VMH, KEGG or MetaCyc, so a group may be only a fragment of its pathway.

- 4 H+ + Succinyl-CoA + Benzoate ⇌ Succinate + Benzoyl-CoA in the cytosol. Succinyl:benzoate CoA transferase, encoded by WP_068429226.1.
- 4-Hydroxybenzoate + Succinyl-CoA ⇌ Succinate + 4 hydroxybenoyl CoA in the cytosol. Succinyl:4-hydroxybenzoate CoA transferase, encoded by WP_068429226.1.
- H2O + NAD+ + 4-Hydroxybenzaldehyde → 4-Hydroxybenzoate + 2 H+ + NADH in the cytosol. VNDH 2 (EC 1.2.1.64), encoded by WP_068427314.1.

Genes: WP_068429226.1, WP_068427314.1

Subsystem: Aromatic Compound degradation